Chlamydia psittaci 8882_placenta

Carbohydrate-active enzymes of this genome, by CAZy family (locus or protein name [GenBank protein]).
Taxonomy ID: 83554
Lineage: cellular organisms; Bacteria; Pseudomonadati; PVC group; Chlamydiota; Chlamydiia; Chlamydiales; Chlamydiaceae; Chlamydia/Chlamydophila group; Chlamydia
Glycoside Hydrolases (GH) in 5 proteins; GlycosylTransferases (GT) in 8 proteins; Carbohydrate Esterases (CE) in 1 proteins; Carbohydrate-Binding Modules (CBM) in 5 proteins

GH77
  CYD54_0468 (MalQ) [UMB83175.1]
GH171
  CYD54_0995 [UMB83678.1]
GHnc
  CYD54_0676 [UMB83373.1]
GT5
  CYD54_0829 [UMB83519.1]
GT19
  CYD54_0802 (LpxB) [UMB83493.1]
GT28
  CYD54_0869 (MurG) (fragment) [UMB83559.1]
GT30
  CYD54_0621 [UMB83320.1]
GT35
  CYD54_0487 [UMB83194.1]
GT44
  CYD54_0577 [UMB83280.1]
GT119
  CYD54_0870 (RodA) [UMB83560.1]
  CYD54_0910 (RoD) [UMB83595.1]
CE11
  CYD54_0095 (LpxC) [UMB82812.1]
CBM48+GH13
  CYD54_0419 [UMB83127.1]
CBM50
  CYD54_0158 [UMB82873.1]
  CYD54_0990 [UMB83674.1]
CBM50+CBM50
  CYD54_0871 [UMB83561.1]
CBMnc+GH13
  CYD54_0281 (GlgB) [UMB82991.1]